Path2Models BMID000000141254: Indole alkaloid biosynthesis
Organism: Gallus gallus
1 reaction and 1 gene.
The model assigns no subsystems; reactions are grouped by the KEGG pathway of their KEGG reaction, so a group may be only a fragment of its pathway. Arrows are two-way because the pipeline did not curate directions.

- H(+) + L-tryptophan zwitterion <=> CO(2) + tryptaminium in the intracellular. L-Tryptophan decarboxy-lyase (EC 4.1.1.28), encoded by DDC. KEGG R00685.